Glutamate metabolism in Pajaroellobacter abortibovis BTF92 0548A 99 0131
Subsystem of EMBL GEMs Pajaroellobacter abortibovis BTF92 0548A 99 0131, a genome-scale metabolic model of Pajaroellobacter abortibovis BTF92 0548A 99 0131. It holds 4 reactions and 3 genes.
The model file names no subsystems; reactions are grouped by the subsystem or pathway that their identifiers have in BiGG, VMH, KEGG or MetaCyc, so a group may be only a fragment of its pathway.

reaction | equation | compartment | EC | gene rule | PMID
Glutamine synthetase | ATP + L-Glutamate + Ammonium -> ADP + L-Glutamine + H+ + Phosphate | cytosol | 6.3.1.2 | WP_075276066.1 | -
Glutaminase | L-Glutamine + H2O -> L-Glutamate + Ammonium | cytosol | 6.3.5.5 | WP_075276566.1 | -
Glutamate dehydrogenase  NAD | L-Glutamate + H2O + NAD+ -> 2-Oxoglutarate + H+ + NADH + Ammonium | cytosol | 1.4.1.4 | WP_075277648.1 | -
Glutamate dehydrogenase (NADP) | L-Glutamate + H2O + NADP+ <-> 2-Oxoglutarate + H+ + NADPH + Ammonium | cytosol | 1.4.1.4 | WP_075277648.1 | -